Tryptophan metabolism - Anthonomus grandis grandis (boll weevil)
KEGG pathway agrg00380
Organism: Anthonomus grandis grandis (boll weevil) (Eukaryotes > Animals > Insects > Coleoptera)
Derived from the reference map by orthology, which does not show that the pathway is active here.
Only part of this genome's gene assignments is listed here.
Class: Metabolism > Amino acid metabolism

[Melatonin biosynthesis, animals, tryptophan => serotonin => melatonin (module M00037, partly present)]
1) L-Tryptophan => 5-Hydroxy-L-tryptophan. Tetrahydrobiopterin + L-Tryptophan + Oxygen <=> 5-Hydroxy-L-tryptophan + Dihydrobiopterin + H2O (R01814, EC 1.14.16.4). Catalysed by tryptophan 5-monooxygenase: 126739092.
2) 5-Hydroxy-L-tryptophan => Serotonin. 5-Hydroxy-L-tryptophan <=> Serotonin + CO2 (R02701, EC 4.1.1.28). Catalysed by aromatic-L-amino-acid/L-tryptophan decarboxylase: 126743567, 126743568.
3) Serotonin => N-Acetylserotonin. Acetyl-CoA + Serotonin <=> CoA + N-Acetylserotonin (R02911, EC 2.3.1.87). Catalysed by arylalkylamine N-acetyltransferase: Dat (126738117).
4) N-Acetylserotonin => Melatonin. Reaction R03130.

[Further reactions]
- L-Tryptophan => L-Formylkynurenine. L-Tryptophan + Oxygen <=> L-Formylkynurenine (R00678, EC 1.13.11.11). Catalysed by tryptophan 2,3-dioxygenase: vermilion (126735360).
- L-Formylkynurenine => L-Kynurenine. L-Formylkynurenine + H2O <=> Formate + L-Kynurenine (R01959, EC 3.5.1.9). Catalysed by arylformamidase: 126740990.
- L-Kynurenine => 3-Hydroxy-L-kynurenine. L-Kynurenine + Oxygen + NADPH + H+ <=> 3-Hydroxy-L-kynurenine + NADP+ + H2O (R01960, EC 1.14.13.9). Catalysed by kynurenine 3-monooxygenase: cn (126733963).
- L-Tryptophan => Tryptamine. L-Tryptophan <=> Tryptamine + CO2 (R00685, EC 4.1.1.105, 4.1.1.28). Catalysed by aromatic-L-amino-acid/L-tryptophan decarboxylase: 126743567, 126743568.
- 3-Hydroxyanthranilate => Cinnavalininate. 2 3-Hydroxyanthranilate + 4 Oxygen <=> Cinnavalininate + 2 Superoxide + 2 Hydrogen peroxide + 2 H+ (R02670, EC 1.11.1.6). Catalysed by catalase: 126744351, 126744352, Cat (126747294), 126748130, 126748131.
- Indole-3-acetaldehyde => Indole-3-acetate. Indole-3-acetaldehyde + NAD+ + H2O <=> Indole-3-acetate + NADH + H+ (R02678, EC 1.2.1.3). Catalysed by aldehyde dehydrogenase (NAD+): 126734340, 126746954; aldehyde dehydrogenase family 7 member A1: Aldh7A1 (126736503).
- Formylanthranilate => Anthranilate. Formylanthranilate + H2O <=> Formate + Anthranilate (R00988, EC 3.5.1.9). Catalysed by arylformamidase: 126740990.
- L-Kynurenine => 4-(2-Aminophenyl)-2,4-dioxobutanoate. L-Kynurenine + 2-Oxoglutarate <=> 4-(2-Aminophenyl)-2,4-dioxobutanoate + L-Glutamate (R01956, EC 2.6.1.7). Catalysed by kynurenine---oxoglutarate transaminase / cysteine-S-conjugate beta-lyase / glutamine---phenylpyruvate transaminase: 126742784; kynurenine/2-aminoadipate aminotransferase: 126744793.
- 3-Hydroxy-L-kynurenine => 4-(2-Amino-3-hydroxyphenyl)-2,4-dioxobutanoate. 3-Hydroxy-L-kynurenine + 2-Oxoglutarate <=> 4-(2-Amino-3-hydroxyphenyl)-2,4-dioxobutanoate + L-Glutamate (R04171, EC 2.6.1.7). Catalysed by kynurenine---oxoglutarate transaminase / cysteine-S-conjugate beta-lyase / glutamine---phenylpyruvate transaminase: 126742784; kynurenine/2-aminoadipate aminotransferase: 126744793.
- 2-Oxoadipate => Glutaryl-CoA. 2-Oxoadipate + CoA + NAD+ <=> Glutaryl-CoA + CO2 + NADH + H+ (R01933, EC 1.2.1.-). Catalysed by dihydrolipoyl dehydrogenase: 126736058; 2-oxoglutarate dehydrogenase E2 component (dihydrolipoamide succinyltransferase): 126736008; 2-oxoadipate dehydrogenase E1 component: 126734547.
- Glutaryl-CoA => Crotonoyl-CoA. Glutaryl-CoA + Electron-transferring flavoprotein <=> Crotonoyl-CoA + Reduced electron-transferring flavoprotein + CO2 (R02488, EC 1.3.8.6). Catalysed by glutaryl-CoA dehydrogenase: 126748587.
- Crotonoyl-CoA => (S)-3-Hydroxybutanoyl-CoA. (S)-3-Hydroxybutanoyl-CoA <=> Crotonoyl-CoA + H2O (R03026, EC 4.2.1.17). Catalysed by enoyl-CoA hydratase: Echs1 (126746694); enoyl-CoA hydratase / long-chain 3-hydroxyacyl-CoA dehydrogenase: Mtpalpha (126743588).
- (S)-3-Hydroxybutanoyl-CoA => Acetoacetyl-CoA. (S)-3-Hydroxybutanoyl-CoA + NAD+ <=> Acetoacetyl-CoA + NADH + H+ (R01975, EC 1.1.1.35). Catalysed by 3-hydroxyacyl-CoA dehydrogenase: 126746691, 126746693.
- Acetoacetyl-CoA => Acetyl-CoA. 2 Acetyl-CoA <=> CoA + Acetoacetyl-CoA (R00238, EC 2.3.1.9). Catalysed by acetyl-CoA C-acetyltransferase: Acat1 (126742642), Acat2 (126748844).
- 5-Hydroxy-N-formylkynurenine => 5-Hydroxykynurenine. 5-Hydroxy-N-formylkynurenine + H2O <=> 5-Hydroxykynurenine + Formate (R04911, EC 3.5.1.9). Catalysed by arylformamidase: 126740990.
- 5-Hydroxykynurenine => 5-Hydroxykynurenamine. 5-Hydroxykynurenamine + CO2 <=> 5-Hydroxykynurenine (R04909, EC 4.1.1.28). Catalysed by aromatic-L-amino-acid/L-tryptophan decarboxylase: 126743567, 126743568.
- 5-Hydroxyindoleacetaldehyde => 5-Hydroxyindoleacetate. 5-Hydroxyindoleacetaldehyde + NAD+ + H2O <=> 5-Hydroxyindoleacetate + H+ + NADH (R04903, EC 1.2.1.3). Catalysed by aldehyde dehydrogenase (NAD+): 126734340, 126746954; aldehyde dehydrogenase family 7 member A1: Aldh7A1.
